Fluorobenzoate degradation in Verticillium albo-atrum (strain VaMs.102 / ATCC MYA-4576 / FGSC 10136)
Subsystem of Path2Models BMID000000142552, a genome-scale metabolic model of Verticillium albo-atrum (strain VaMs.102 / ATCC MYA-4576 / FGSC 10136). It holds 2 reactions and 3 genes.
The model assigns no subsystems; reactions are grouped by the KEGG pathway of their KEGG reaction, so a group may be only a fragment of its pathway. Arrows are two-way because the pipeline did not curate directions.

- 2 H(+) + 3-Fluoro-cis,cis-muconate ⇌ dioxygen + 4-Fluorocatechol in the intracellular. 4-fluorocatechol:oxygen 1,2-oxidoreductase (EC 1.13.11.1), encoded by VDBG_08103.
- H2O + 4-Fluoromuconolactone ⇌ 2 H(+) + maleylacetate + fluoride in the intracellular. 4-fluoromuconolactone lactonohydrolase (EC 3.1.1.45), encoded by VDBG_05256 or VDBG_08571.